L-homocysteine biosynthesis in Mytilinidion resinicola

Class: Amino-acid biosynthesis. Proteins placed by automatic annotation (unreviewed entries).

Sub-pathway: L-homocysteine from S-adenosyl-L-homocysteine
Step 1 of 1: adenosylhomocysteinase (EC 3.13.2.1). Genes: BDZ99DRAFT_467120 (A0A6A6Y7R2)
  S-adenosyl-L-homocysteine + H2O = L-homocysteine + adenosine [RHEA:21708]
